Ubiquinone and other terpenoid-quinone biosynthesis - Shewanella halotolerans
KEGG pathway shao00130
Organism: Shewanella halotolerans (Prokaryotes > Bacteria > other Gammaproteobacteria > Shewanella)
Derived from the reference map by orthology, which does not show that the pathway is active here.
Class: Metabolism > Metabolism of cofactors and vitamins

Ubiquinone (UQ), also called coenzyme Q, and plastoquinone (PQ) are electron carriers in oxidative phosphorylation and photosynthesis, respectively. The quinoid nucleus of ubiquinone is derived from the shikimate pathway; 4-hydroxybenzoate is directly formed from chorismate in bacteria, while it can be formed from either chorismate or tyrosine in yeast. The following biosynthesis of terpenoid moiety involves reactions of prenylation, decarboxylation, and three hydroxylations alternating with three methylations. The order of these reactions are somewhat different between bacteria and yeast. Phylloquinone (vitamin K1), menaquinone (vitamin K2), and tocopherol (vitamin E) are fat-soluble vitamins. Phylloquinone is a compound present in all photosynthetic plants serving as a cofactor for photosystem I-mediated electron transport. Menaquinone is an obligatory component of the electron-transfer pathway in bacteria.

## Menaquinone biosynthesis, chorismate (+ polyprenyl-PP) => menaquinol (module M00116, complete in this genome)
Step 1: Chorismate <=> Isochorismate (R01717, EC 5.4.4.2). Catalysed by menaquinone-specific isochorismate synthase: K0H81_19325.
Step 2: Isochorismate => 2-Succinyl-5-enolpyruvyl-6-hydroxy-3-cyclohexene-1-carboxylate. Isochorismate + 2-Oxoglutarate <=> 2-Succinyl-5-enolpyruvyl-6-hydroxy-3-cyclohexene-1-carboxylate + CO2 (R08165, EC 2.2.1.9). Catalysed by 2-succinyl-5-enolpyruvyl-6-hydroxy-3-cyclohexene-1-carboxylate synthase: menD (K0H81_18935).
Step 3: 2-Succinyl-5-enolpyruvyl-6-hydroxy-3-cyclohexene-1-carboxylate => (1R,6R)-6-Hydroxy-2-succinylcyclohexa-2,4-diene-1-carboxylate. 2-Succinyl-5-enolpyruvyl-6-hydroxy-3-cyclohexene-1-carboxylate <=> (1R,6R)-6-Hydroxy-2-succinylcyclohexa-2,4-diene-1-carboxylate + Pyruvate (R08166, EC 4.2.99.20). Catalysed by 2-succinyl-6-hydroxy-2,4-cyclohexadiene-1-carboxylate synthase: menH (K0H81_18940).
Step 4: (1R,6R)-6-Hydroxy-2-succinylcyclohexa-2,4-diene-1-carboxylate => 2-Succinylbenzoate. 2-Succinylbenzoate + H2O <=> (1R,6R)-6-Hydroxy-2-succinylcyclohexa-2,4-diene-1-carboxylate (R04031, EC 4.2.1.113). Catalysed by o-succinylbenzoate synthase: menC (K0H81_18945).
Step 5: 2-Succinylbenzoate => 2-Succinylbenzoyl-CoA. ATP + 2-Succinylbenzoate + CoA <=> AMP + Diphosphate + 2-Succinylbenzoyl-CoA (R04030, EC 6.2.1.26). Catalysed by o-succinylbenzoate---CoA ligase: menE (K0H81_18950).
Step 6: 2-Succinylbenzoyl-CoA <=> 1,4-Dihydroxy-2-naphthoyl-CoA. 2-Succinylbenzoyl-CoA <=> 1,4-Dihydroxy-2-naphthoyl-CoA + H2O (R07263, EC 4.1.3.36). Catalysed by naphthoate synthase: K0H81_20040.
Step 7: 1,4-Dihydroxy-2-naphthoyl-CoA => 1,4-Dihydroxy-2-naphthoate. 1,4-Dihydroxy-2-naphthoyl-CoA + H2O <=> 1,4-Dihydroxy-2-naphthoate + CoA (R07262, EC 3.1.2.28). Catalysed by 1,4-dihydroxy-2-naphthoyl-CoA hydrolase: K0H81_16645.
Step 8: 1,4-Dihydroxy-2-naphthoate + all-trans-Polyprenyl diphosphate => Demethylmenaquinol. all-trans-Polyprenyl diphosphate + 1,4-Dihydroxy-2-naphthoate <=> Demethylmenaquinol + Diphosphate + CO2 (R10757, EC 2.5.1.74). Catalysed by 1,4-dihydroxy-2-naphthoate polyprenyltransferase: K0H81_06830.
Step 9: Demethylmenaquinol => Menaquinol. Demethylmenaquinol + S-Adenosyl-L-methionine <=> Menaquinol + S-Adenosyl-L-homocysteine (R09736, EC 2.1.1.163). Catalysed by demethylmenaquinone methyltransferase / 2-methoxy-6-polyprenyl-1,4-benzoquinol methylase: ubiE (K0H81_17560).

## Ubiquinone biosynthesis, prokaryotes, chorismate (+ polyprenyl-PP) => ubiquinol (module M00117, complete in this genome)
Step 1: Chorismate <=> 4-Hydroxybenzoate. 4-Hydroxybenzoate + Pyruvate <=> Chorismate (R01302, EC 4.1.3.40). Catalysed by chorismate lyase: K0H81_19675.
Step 2: 4-Hydroxybenzoate + all-trans-Polyprenyl diphosphate => 4-Hydroxy-3-polyprenylbenzoate. all-trans-Polyprenyl diphosphate + 4-Hydroxybenzoate <=> 4-Hydroxy-3-polyprenylbenzoate + Diphosphate (R05000, EC 2.5.1.39). Catalysed by 4-hydroxybenzoate polyprenyltransferase: ubiA (K0H81_17615).
Step 3: 4-Hydroxy-3-polyprenylbenzoate => 2-Polyprenylphenol. 2-Polyprenylphenol + CO2 <=> 4-Hydroxy-3-polyprenylbenzoate (R04985, EC 4.1.1.98). Catalysed by 4-hydroxy-3-polyprenylbenzoate decarboxylase: ubiD (K0H81_01875); flavin prenyltransferase: K0H81_16390.
Step 4: 2-Polyprenylphenol => 2-Polyprenyl-6-hydroxyphenol. 2-Polyprenylphenol + NADPH + H+ + Oxygen <=> 2-Polyprenyl-6-hydroxyphenol + NADP+ + H2O (R08768, EC 1.14.13.240). Catalysed by 2-polyprenylphenol 6-hydroxylase: K0H81_04255.
Step 5: 2-Polyprenyl-6-hydroxyphenol => 2-Polyprenyl-6-methoxyphenol. 2-Polyprenyl-6-hydroxyphenol + S-Adenosyl-L-methionine <=> 2-Polyprenyl-6-methoxyphenol + S-Adenosyl-L-homocysteine (R08769, EC 2.1.1.222). Catalysed by 2-polyprenyl-6-hydroxyphenyl methylase / 3-demethylubiquinone-9 3-methyltransferase: ubiG (K0H81_09990), ubiG (K0H81_20165).
Step 6: 2-Polyprenyl-6-methoxyphenol => 2-Methoxy-6-all-trans-polyprenyl-1,4-benzoquinol. 2-Polyprenyl-6-methoxyphenol + Oxygen <=> 2-Methoxy-6-all-trans-polyprenyl-1,4-benzoquinol + H2O (R12658, EC 1.14.13.-). Catalysed by 2-octaprenyl-6-methoxyphenol hydroxylase: ubiH (K0H81_04250).
Step 7: 2-Methoxy-6-all-trans-polyprenyl-1,4-benzoquinol => 5-Methoxy-2-methyl-3-(all-trans-polyprenyl)benzene-1,4-diol. S-Adenosyl-L-methionine + 2-Methoxy-6-all-trans-polyprenyl-1,4-benzoquinol <=> S-Adenosyl-L-homocysteine + 5-Methoxy-2-methyl-3-(all-trans-polyprenyl)benzene-1,4-diol (R09737, EC 2.1.1.201). Catalysed by demethylmenaquinone methyltransferase / 2-methoxy-6-polyprenyl-1,4-benzoquinol methylase: ubiE.
Step 8: 5-Methoxy-2-methyl-3-(all-trans-polyprenyl)benzene-1,4-diol => 3-Demethylubiquinol. 5-Methoxy-2-methyl-3-(all-trans-polyprenyl)benzene-1,4-diol + Reduced acceptor + Oxygen <=> 3-Demethylubiquinol + Acceptor + H2O (R12067, EC 1.14.99.60). Catalysed by 3-demethoxyubiquinol 3-hydroxylase: K0H81_04990.
Step 9: 3-Demethylubiquinol => Ubiquinol. S-Adenosyl-L-methionine + 3-Demethylubiquinol <=> S-Adenosyl-L-homocysteine + Ubiquinol (R12657, EC 2.1.1.64). Catalysed by 2-polyprenyl-6-hydroxyphenyl methylase / 3-demethylubiquinone-9 3-methyltransferase: ubiG.

## Further reactions
- Links 2-Polyprenyl-3-methyl-6-methoxy-1,4-benzoquinone and 2-Polyprenyl-3-methyl-5-hydroxy-6-methoxy-1,4-benzoquinone. 2-Polyprenyl-3-methyl-6-methoxy-1,4-benzoquinone + Reduced acceptor + Oxygen <=> 2-Polyprenyl-3-methyl-5-hydroxy-6-methoxy-1,4-benzoquinone + Acceptor + H2O (R08775, EC 1.14.13.-). Catalysed by 3-demethoxyubiquinol 3-hydroxylase: K0H81_04990.
- 3-(4-Hydroxyphenyl)pyruvate => Homogentisate. 3-(4-Hydroxyphenyl)pyruvate + Oxygen <=> Homogentisate + CO2 (R02521, EC 1.13.11.27). Catalysed by 4-hydroxyphenylpyruvate dioxygenase: hppD (K0H81_08870).
- 2-Polyprenyl-6-methoxyphenol + Oxygen <=> 2-Polyprenyl-6-methoxy-1,4-benzoquinone + H2O (R08773, EC 1.14.13.-). Catalysed by 2-octaprenyl-6-methoxyphenol hydroxylase: ubiH.
- 2-Polyprenyl-6-methoxy-1,4-benzoquinone + S-Adenosyl-L-methionine <=> 2-Polyprenyl-3-methyl-6-methoxy-1,4-benzoquinone + S-Adenosyl-L-homocysteine (R08774). Catalysed by demethylmenaquinone methyltransferase / 2-methoxy-6-polyprenyl-1,4-benzoquinol methylase: ubiE.

## Compounds on the reference map, across all species
L-Tyrosine; 4-Hydroxybenzoate; p-Coumaroyl-CoA; Chorismate; Geranyl diphosphate; Geranylgeranyl diphosphate; Ubiquinol; trans-Cinnamate; Homogentisate; 4-Coumarate; Menaquinone; Isochorismate; 3-(4-Hydroxyphenyl)pyruvate; Phylloquinone; alpha-Tocopherol; gamma-Tocopherol; 2-Succinylbenzoate; 4-Hydroxybenzoyl-CoA; 2-Succinylbenzoyl-CoA; Phylloquinol; 1,4-Dihydroxy-2-naphthoate; (R)-3-(4-Hydroxyphenyl)lactate; 4-(beta-D-Glucosyloxy)benzoate; all-trans-Nonaprenyl diphosphate; Phytyl diphosphate; 2-Polyprenylphenol; (1R,6R)-6-Hydroxy-2-succinylcyclohexa-2,4-diene-1-carboxylate; Menaquinol; all-trans-Polyprenyl diphosphate; 4-Hydroxy-3-polyprenylbenzoate; Vitamin K1 epoxide; Spirodilactone; Geranylhydroquinone; 2-Phytyl-1,4-naphthoquinone; delta-Tocopherol; beta-Tocopherol; alpha-Tocotrienol; beta-Tocotrienol; gamma-Tocotrienol; delta-Tocotrienol; 1,4-Dihydroxy-2-naphthoyl-CoA; 2-Methyl-6-phytylquinol; 2,3-Dimethyl-5-phytylquinol; 2-Succinyl-5-enolpyruvyl-6-hydroxy-3-cyclohexene-1-carboxylate; Plastoquinol-9; Futalosine; Dehypoxanthine futalosine; Cyclic dehypoxanthine futalosine; 1,4-Dihydroxy-6-naphthoate; Shikonin; 2-Polyprenyl-6-hydroxyphenol; 2-Polyprenyl-6-methoxyphenol; 3,4-Dihydroxy-5-polyprenylbenzoate; 3-Methoxy-4-hydroxy-5-polyprenylbenzoate; 2-Methyl-6-solanyl-1,4-benzoquinol; Geranyl-hydroxybenzoate; 3''-Hydroxy-geranylhydroquinone; Deoxyshikonin; Dihydroechinofuran; Dihydroshikonofuran; Demethylmenaquinol; 2-Methoxy-6-all-trans-polyprenyl-1,4-benzoquinol; 5-Methoxy-2-methyl-3-(all-trans-polyprenyl)benzene-1,4-diol; 2,3-Epoxymenaquinone; 6-Geranylgeranyl-2-methylbenzene-1,4-diol; 6-Geranylgeranyl-2,3-dimethylbenzene-1,4-diol; 3-[(1-Carboxyvinyl)oxy]benzoate; 6-Amino-6-deoxyfutalosine; Demethylphylloquinol; 3-Demethylubiquinol; 2-Carboxy-1,4-naphthoquinone

## Modules complete in this genome
- Menaquinone biosynthesis, chorismate (+ polyprenyl-PP) => menaquinol (M00116)
- Ubiquinone biosynthesis, prokaryotes, chorismate (+ polyprenyl-PP) => ubiquinol (M00117)

## Related pathways
- Oxidative phosphorylation; Phenylalanine, tyrosine and tryptophan biosynthesis; Terpenoid backbone biosynthesis
